MapMan bin: Cell wall organisation > lignin > monolignol biosynthesis > Cyt-P450 hydroxylase scaffold protein (MSBP)
Species: Panicum hallii
Database: MapMan bin assignment (PLAZA 5.0)
Identifier: 21.6.1.9
Parent bin: Cell wall organisation > lignin > monolignol biosynthesis

Genes assigned to this bin (6):
- Pahal.9G562000
- Pahal.9G198200
- Pahal.9G198000
- Pahal.1G324500
- Pahal.1G428701
- Pahal.9G485000
